L-arginine biosynthesis in Ruminiclostridium cellulolyticum H10

Class: Amino-acid biosynthesis. Proteins placed by automatic annotation (unreviewed entries).

Sub-pathway: N(2)-acetyl-L-ornithine from L-glutamate
Step 1 of 4: amino-acid N-acetyltransferase (EC 2.3.1.1); glutamate N-acetyltransferase (EC 2.3.1.35). Genes: argJ (Ccel_2098, B8I410)
  L-glutamate + acetyl-CoA = N-acetyl-L-glutamate + CoA + H(+) [RHEA:24292]
  N(2)-acetyl-L-ornithine + L-glutamate = N-acetyl-L-glutamate + L-ornithine [RHEA:15349]
Step 2 of 4: acetylglutamate kinase (EC 2.7.2.8). Genes: argB (Ccel_2911, B8I8A5)
  N-acetyl-L-glutamate + ATP = N-acetyl-L-glutamyl 5-phosphate + ADP [RHEA:14629]
Step 3 of 4: N-acetyl-gamma-glutamyl-phosphate reductase (EC 1.2.1.38). Genes: argC (Ccel_2910, B8I8A4)
  N-acetyl-L-glutamate 5-semialdehyde + phosphate + NADP(+) = N-acetyl-L-glutamyl 5-phosphate + NADPH + H(+) [RHEA:21588]
Step 4 of 4: acetylornithine transaminase (EC 2.6.1.11). Genes: argD (Ccel_2912, B8I8A6)
  N(2)-acetyl-L-ornithine + 2-oxoglutarate = N-acetyl-L-glutamate 5-semialdehyde + L-glutamate [RHEA:18049]

Sub-pathway: carbamoyl phosphate from bicarbonate
Step 1 of 1: carbamoyl-phosphate synthase (glutamine-hydrolyzing) (EC 6.3.5.5). Genes: carA (Ccel_0615, B8I772), carA (Ccel_2913, B8I8A7)
  hydrogencarbonate + L-glutamine + 2 ATP + H2O = carbamoyl phosphate + L-glutamate + 2 ADP + phosphate + 2 H(+) [RHEA:18633]
  L-glutamine + H2O = L-glutamate + NH4(+) [RHEA:15889]
Step 1 of 1: carbamoyl-phosphate synthase (glutamine-hydrolyzing) (EC 6.3.5.5); carbamoyl-phosphate synthase (ammonia) (EC 6.3.4.16). Genes: carB (Ccel_0616, B8I773), carB (Ccel_2914, B8I8A8)
  hydrogencarbonate + L-glutamine + 2 ATP + H2O = carbamoyl phosphate + L-glutamate + 2 ADP + phosphate + 2 H(+) [RHEA:18633]
  hydrogencarbonate + NH4(+) + 2 ATP = carbamoyl phosphate + 2 ADP + phosphate + 2 H(+) [RHEA:18029]

Sub-pathway: L-arginine from L-ornithine and carbamoyl phosphate
Step 2 of 3: argininosuccinate synthase (EC 6.3.4.5). Genes: argG (Ccel_1345, B8I1A1)
  L-citrulline + L-aspartate + ATP = 2-(N(omega)-L-arginino)succinate + AMP + diphosphate + H(+) [RHEA:10932]
